AGORA2 Paeniclostridium sordellii JGS444: Citric acid cycle
Organism: Paeniclostridium sordellii JGS444
13 reactions and 11 genes.
Reactions are grouped by the subsystem they have in other AGORA2 strains.

- Carbon dioxide + Reduced ferredoxin + Succinyl-CoA => 2-Oxoglutarate + Coenzyme A + Oxidized ferredoxin + proton in the cytoplasm. 2-oxoglutarate synthase (irreversible), encoded by Paeniclostridium_sordellii_JGS444__.RAST.CDS.1584 or Paeniclostridium_sordellii_JGS444__.RAST.CDS.3128 or Paeniclostridium_sordellii_JGS444__.RAST.CDS.1582 or Paeniclostridium_sordellii_JGS444__.RAST.CDS.3126 or Paeniclostridium_sordellii_JGS444__.RAST.CDS.1583 or Paeniclostridium_sordellii_JGS444__.RAST.CDS.3127 or Paeniclostridium_sordellii_JGS444__.RAST.CDS.3129 or Paeniclostridium_sordellii_JGS444__.RAST.CDS.1585.
- Flavin adenine dinucleotide reduced + Ubiquinone-8 <=> Flavin adenine dinucleotide oxidized + Ubiquinol-8 in the cytoplasm. succinate dehyrdogenase (EC 1.3.99.1), no gene assigned.
- Citrate <=> Isocitrate in the cytoplasm. Aconitase (EC 4.2.1.3), no gene assigned.
- Isocitrate + Nicotinamide adenine dinucleotide phosphate => 2-Oxoglutarate + Carbon dioxide + Nicotinamide adenine dinucleotide phosphate - reduced in the cytoplasm. Isocitrate Dehydrogenase (NADP) (EC 1.1.1.42), no gene assigned.
- Acetyl-CoA + Water + Oxaloacetate => Citrate + Coenzyme A + proton in the cytoplasm. citrate synthase (EC 2.3.3.1, 2.3.3.16, 2.3.3.3), no gene assigned.
- Fumarate + Menaquinol 8 => Menaquinone 8 + Succinate in the cytoplasm. fumarate reductase (EC 1.3.99.1), no gene assigned.
- Flavin adenine dinucleotide oxidized + Succinate <=> Flavin adenine dinucleotide reduced + Fumarate in the cytoplasm. succinate dehydrogenase (EC 1.3.5.2), no gene assigned.
- 2-Demethylmenaquinol 8 + Fumarate => 2-Demethylmenaquinone 8 + Succinate in the cytoplasm. fumarate reductase (EC 1.3.99.1), no gene assigned.
- Ubiquinone-8 + Succinate => Fumarate + Ubiquinol-8 in the cytoplasm. succinate dehydrogenase (irreversible) (EC 1.3.5.2), no gene assigned.
- Fumarate + Ubiquinol-8 => Ubiquinone-8 + Succinate in the cytoplasm. fumarate reductase (EC 1.3.99.1), no gene assigned.
- Fumarate + Water <=> L-malate in the cytoplasm. Fumarase (EC 4.2.1.2), encoded by Paeniclostridium_sordellii_JGS444__.RAST.CDS.3460 or Paeniclostridium_sordellii_JGS444__.RAST.CDS.3459.
- L-malate + Nicotinamide adenine dinucleotide <=> proton + Nicotinamide adenine dinucleotide - reduced + Oxaloacetate in the cytoplasm. Malate Dehydrogenase (EC 1.1.1.299, 1.1.1.37), no gene assigned.
- ATP + Oxaloacetate <=> ADP + Carbon dioxide + Phosphoenolpyruvate in the cytoplasm. phosphoenolpyruvate carboxykinase (EC 4.1.1.49), encoded by Paeniclostridium_sordellii_JGS444__.RAST.CDS.552.